Organism: Magnolia biondii
Source: MapMan bin assignment (PLAZA 5.0)

Subgroup 1 (3):
MBI12_g05371_MAGBIO, MBI04_g37928_MAGBIO, MBI04_g06232_MAGBIO

Subgroup 2 (1):
MBI02_g28339_MAGBIO

Subgroup 3 (8):
MBI06_g27711_MAGBIO MBI06_g20837_MAGBIO MBI06_g27710_MAGBIO MBI06_g27717_MAGBIO MBI02_g17345_MAGBIO MBI02_g17340_MAGBIO MBI06_g27722_MAGBIO MBI06_g20836_MAGBIO

Subgroup 4 (2):
MBI10_g18715_MAGBIO, MBI02_g15888_MAGBIO

MapMan bin: Lipid metabolism > lipid degradation > phospholipase activities > phospholipase A2 activities
Identifier: 5.7.2.2
Parent bin: Lipid metabolism > lipid degradation > phospholipase activities
Child terms with annotated genes: Lipid metabolism > lipid degradation > phospholipase activities > phospholipase A2 activities > phospholipase A2 (sPLA2) (3); Lipid metabolism > lipid degradation > phospholipase activities > phospholipase A2 activities > phospholipase A2 (pPLA2-I) (1); Lipid metabolism > lipid degradation > phospholipase activities > phospholipase A2 activities > phospholipase A2 (pPLA2-II) (8); Lipid metabolism > lipid degradation > phospholipase activities > phospholipase A2 activities > phospholipase A2 (pPLA2-III) (2)
